Organism: Zoysia pacifica
Source: PlantRegMap
Method: promoter motif matches that lie in conserved elements or pass the FunTFBS conservation filter

Targets with a functional binding site (FunTFBS) (102):
Zpz_sc00001.1.g01380.1.sm.mk, Zpz_sc00001.1.g03330.1.am.mk, Zpz_sc00002.1.g01130.1.sm.mk, Zpz_sc00002.1.g01700.1.am.mkhc, Zpz_sc00018.1.g00780.1.am.mk, Zpz_sc00031.1.g00810.1.sm.mkhc, Zpz_sc00031.1.g00830.1.am.mk, Zpz_sc00050.1.g00610.1.am.mk, Zpz_sc00057.1.g00180.1.sm.mkhc, Zpz_sc00067.1.g00130.1.sm.mk, Zpz_sc00079.1.g00150.1.am.mk, Zpz_sc00079.1.g00160.1.sm.mkhc, Zpz_sc00105.1.g00300.1.sm.mkhc, Zpz_sc00118.1.g00010.1.am.mk, Zpz_sc00120.1.g00300.1.am.mk, Zpz_sc00137.1.g00420.1.am.mk, Zpz_sc00158.1.g00360.1.am.mk, Zpz_sc00168.1.g00400.1.sm.mkhc, Zpz_sc00168.1.g00410.1.am.mk, Zpz_sc00236.1.g00510.1.am.mk, Zpz_sc00251.1.g00310.1.am.mk, Zpz_sc00265.1.g00020.1.sm.mk, Zpz_sc00286.1.g00040.1.es.mkhc, Zpz_sc00287.1.g00020.1.sm.mk, Zpz_sc00306.1.g00400.1.sm.mk,
Zpz_sc00340.1.g00130.1.sm.mkhc, Zpz_sc00356.1.g00160.1.es.mkhc, Zpz_sc00382.1.g00280.1.sm.mkhc, Zpz_sc00438.1.g00260.1.es.mkhc, Zpz_sc00438.1.g00270.1.am.mkhc, Zpz_sc00440.1.g00140.1.sm.mk, Zpz_sc00440.1.g00150.1.sm.mk, Zpz_sc00495.1.g00400.1.sm.mkhc, Zpz_sc00527.1.g00440.1.am.mk, Zpz_sc00532.1.g00100.1.sm.mkhc, Zpz_sc00534.1.g00190.1.am.mk, Zpz_sc00534.1.g00200.1.sm.mkhc, Zpz_sc00576.1.g00130.1.am.mkhc, Zpz_sc00603.1.g00060.1.sm.mk, Zpz_sc00650.1.g00090.1.sm.mkhc, Zpz_sc00666.1.g00170.1.am.mk, Zpz_sc00688.1.g00150.1.am.mk, Zpz_sc00710.1.g00020.1.am.mk, Zpz_sc00791.1.g00090.1.am.mk, Zpz_sc00794.1.g00300.1.sm.mkhc, Zpz_sc00807.1.g00160.1.sm.mkhc, Zpz_sc00807.1.g00170.1.am.mk, Zpz_sc00867.1.g00020.1.sm.mk, Zpz_sc00896.1.g00080.1.sm.mkhc, Zpz_sc00946.1.g00140.1.sm.mkhc,
Zpz_sc00962.1.g00120.1.sm.mkhc, Zpz_sc00998.1.g00090.1.sm.mkhc, Zpz_sc00998.1.g00130.1.am.mk, Zpz_sc01041.1.g00130.1.am.mk, Zpz_sc01047.1.g00180.1.am.mk, Zpz_sc01074.1.g00040.1.sm.mk, Zpz_sc01106.1.g00120.1.sm.mk, Zpz_sc01145.1.g00050.1.am.mk, Zpz_sc01145.1.g00060.1.sm.mk, Zpz_sc01180.1.g00070.1.am.mk, Zpz_sc01202.1.g00130.1.sm.mkhc, Zpz_sc01276.1.g00020.1.am.mk, Zpz_sc01308.1.g00110.1.sm.mkhc, Zpz_sc01374.1.g00100.1.am.mk, Zpz_sc01491.1.g00090.1.am.mkhc, Zpz_sc01506.1.g00030.1.am.mk, Zpz_sc01579.1.g00020.1.sm.mkhc, Zpz_sc01618.1.g00100.1.sm.mk, Zpz_sc01662.1.g00090.1.am.mk, Zpz_sc01662.1.g00100.1.sm.mk, Zpz_sc01674.1.g00010.1.am.mk, Zpz_sc01686.1.g00010.1.sm.mkhc, Zpz_sc01713.1.g00130.1.am.mk, Zpz_sc01731.1.g00010.1.am.mk, Zpz_sc01731.1.g00020.1.am.mk,
Zpz_sc01733.1.g00160.1.am.mk, Zpz_sc01808.1.g00140.1.am.mkhc, Zpz_sc01853.1.g00040.1.am.mk, Zpz_sc01880.1.g00020.1.sm.mkhc, Zpz_sc01987.1.g00020.1.sm.mkhc, Zpz_sc02003.1.g00160.1.sm.mk, Zpz_sc02035.1.g00020.1.am.mk, Zpz_sc02101.1.g00070.1.am.mk, Zpz_sc02124.1.g00070.1.am.mkhc, Zpz_sc02126.1.g00050.1.sm.mkhc, Zpz_sc02185.1.g00040.1.sm.mkhc, Zpz_sc02190.1.g00040.1.sm.mkhc, Zpz_sc02405.1.g00050.1.sm.mkhc, Zpz_sc02524.1.g00120.1.sm.mkhc, Zpz_sc02549.1.g00020.1.sm.mkhc, Zpz_sc02556.1.g00090.1.am.mk, Zpz_sc02824.1.g00040.1.sm.mkhc, Zpz_sc02962.1.g00010.1.am.mk, Zpz_sc03209.1.g00060.1.sm.mkhc, Zpz_sc03592.1.g00030.1.sm.mkhc, Zpz_sc03702.1.g00010.1.sm.mk, Zpz_sc03702.1.g00020.1.sm.mkhc, Zpz_sc03976.1.g00020.1.am.mk, Zpz_sc04022.1.g00020.1.am.mkhc, Zpz_sc04431.1.g00010.1.sm.mkhc,
Zpz_sc04587.1.g00040.1.am.mk, Zpz_sc05169.1.g00030.1.sm.mkhc

Targets with a motif in a conserved element (855):
Zpz_sc00001.1.g00030.1.sm.mk, Zpz_sc00001.1.g00570.1.sm.mk, Zpz_sc00001.1.g01120.1.am.mkhc, Zpz_sc00001.1.g02010.1.sm.mkhc, Zpz_sc00001.1.g02040.1.am.mk, Zpz_sc00001.1.g02920.1.sm.mk, Zpz_sc00002.1.g00220.1.sm.mk, Zpz_sc00002.1.g00580.1.sm.mkhc, Zpz_sc00002.1.g00840.1.sm.mkhc, Zpz_sc00002.1.g01590.1.sm.mkhc, Zpz_sc00003.1.g01190.1.am.mk, Zpz_sc00003.1.g01200.1.sm.mkhc, Zpz_sc00004.1.g00040.1.sm.mkhc, Zpz_sc00004.1.g01680.1.sm.mkhc, Zpz_sc00004.1.g01750.1.am.mk, Zpz_sc00007.1.g00610.1.sm.mk, Zpz_sc00007.1.g01420.1.sm.mkhc, Zpz_sc00007.1.g01470.1.am.mk, Zpz_sc00010.1.g00020.1.am.mkhc, Zpz_sc00011.1.g00110.1.am.mkhc, Zpz_sc00012.1.g00610.1.sm.mkhc, Zpz_sc00013.1.g00620.1.am.mk, Zpz_sc00013.1.g00630.1.am.mk, Zpz_sc00014.1.g00520.1.am.mk, Zpz_sc00015.1.g00100.1.am.mkhc,
Zpz_sc00016.1.g00350.1.sm.mk, Zpz_sc00016.1.g00470.1.am.mk, Zpz_sc00016.1.g00480.1.am.mk, Zpz_sc00017.1.g00510.1.sm.mkhc, Zpz_sc00017.1.g00720.1.am.mk, Zpz_sc00018.1.g00420.1.am.mk, Zpz_sc00021.1.g00440.1.sm.mk, Zpz_sc00022.1.g00310.1.sm.mkhc, Zpz_sc00022.1.g00570.1.sm.mkhc, Zpz_sc00022.1.g00820.1.sm.mkhc, Zpz_sc00024.1.g00070.1.am.mk, Zpz_sc00024.1.g00170.1.am.mk, Zpz_sc00026.1.g00030.1.am.mk, Zpz_sc00026.1.g01040.1.sm.mk, Zpz_sc00027.1.g00530.1.sm.mkhc, Zpz_sc00029.1.g00170.1.am.mkhc, Zpz_sc00029.1.g00210.1.am.mkhc, Zpz_sc00029.1.g00270.1.sm.mkhc, Zpz_sc00031.1.g00040.1.sm.mkhc, Zpz_sc00032.1.g00070.1.sm.mkhc, Zpz_sc00032.1.g00440.1.sm.mk, Zpz_sc00032.1.g00450.1.sm.mk, Zpz_sc00032.1.g00790.1.am.mkhc, Zpz_sc00032.1.g00800.1.am.mk, Zpz_sc00033.1.g00480.1.am.mk,
Zpz_sc00033.1.g00520.1.sm.mkhc, Zpz_sc00033.1.g00770.1.sm.mkhc, Zpz_sc00034.1.g00470.1.am.mk, Zpz_sc00034.1.g00480.1.am.mkhc, Zpz_sc00036.1.g01110.1.sm.mk, Zpz_sc00039.1.g00780.1.sm.mkhc, Zpz_sc00040.1.g00360.1.sm.mk, Zpz_sc00040.1.g00410.1.am.mk, Zpz_sc00040.1.g00470.1.sm.mk, Zpz_sc00042.1.g00200.1.sm.mk, Zpz_sc00042.1.g00280.1.sm.mk, Zpz_sc00042.1.g00390.1.sm.mk, Zpz_sc00045.1.g00290.1.sm.mkhc, Zpz_sc00045.1.g00480.1.am.mkhc, Zpz_sc00045.1.g00550.1.am.mk, Zpz_sc00046.1.g00460.1.sm.mk, Zpz_sc00046.1.g01010.1.sm.mkhc, Zpz_sc00046.1.g01020.1.sm.mk, Zpz_sc00046.1.g01030.1.sm.mkhc, Zpz_sc00047.1.g00130.1.am.mk, Zpz_sc00047.1.g00140.1.am.mkhc, Zpz_sc00048.1.g00050.1.am.mk, Zpz_sc00048.1.g00200.1.sm.mk, Zpz_sc00048.1.g00540.1.sm.mkhc, Zpz_sc00050.1.g00810.1.am.mk,
Zpz_sc00050.1.g00960.1.am.mk, Zpz_sc00050.1.g00970.1.sm.mkhc, Zpz_sc00050.1.g01000.1.sm.mk, Zpz_sc00050.1.g01010.1.am.mk, Zpz_sc00054.1.g00060.1.sm.mkhc, Zpz_sc00055.1.g00070.1.sm.mk, Zpz_sc00055.1.g00260.1.sm.mkhc, Zpz_sc00057.1.g00420.1.sm.mkhc, Zpz_sc00060.1.g00250.1.am.mk, Zpz_sc00060.1.g00270.1.am.mk, Zpz_sc00062.1.g00520.1.sm.mkhc, Zpz_sc00063.1.g00260.1.am.mk, Zpz_sc00064.1.g00430.1.sm.mkhc, Zpz_sc00069.1.g00040.1.am.mkhc, Zpz_sc00072.1.g00250.1.sm.mkhc, Zpz_sc00077.1.g00070.1.am.mk, Zpz_sc00077.1.g00120.1.sm.mkhc, Zpz_sc00077.1.g00520.1.am.mkhc, Zpz_sc00079.1.g00140.1.am.mk, Zpz_sc00079.1.g00310.1.am.mk, Zpz_sc00084.1.g00030.1.sm.mk, Zpz_sc00088.1.g00530.1.sm.mkhc, Zpz_sc00089.1.g00320.1.am.mk, Zpz_sc00090.1.g00080.1.am.mk, Zpz_sc00090.1.g00410.1.am.mkhc,
Zpz_sc00090.1.g00610.1.sm.mkhc, Zpz_sc00090.1.g00690.1.am.mk, Zpz_sc00095.1.g00710.1.sm.mk, Zpz_sc00096.1.g00380.1.am.mk, Zpz_sc00096.1.g00390.1.am.mk, Zpz_sc00096.1.g00610.1.sm.mkhc, Zpz_sc00097.1.g00200.1.sm.mkhc, Zpz_sc00097.1.g00280.1.sm.mk, Zpz_sc00097.1.g00380.1.sm.mkhc, Zpz_sc00104.1.g00430.1.am.mk, Zpz_sc00104.1.g00660.1.sm.mk, Zpz_sc00105.1.g00090.1.sm.mkhc, Zpz_sc00107.1.g00620.1.sm.mk, Zpz_sc00108.1.g00080.1.sm.mkhc, Zpz_sc00109.1.g00660.1.am.mkhc, Zpz_sc00109.1.g00670.1.am.mkhc, Zpz_sc00110.1.g00110.1.am.mkhc, Zpz_sc00110.1.g00370.1.am.mkhc, Zpz_sc00111.1.g00410.1.es.mkhc, Zpz_sc00113.1.g00260.1.am.mk, Zpz_sc00113.1.g00440.1.am.mk, Zpz_sc00117.1.g00160.1.am.mk, Zpz_sc00117.1.g00340.1.sm.mkhc, Zpz_sc00119.1.g00050.1.am.mk, Zpz_sc00119.1.g00060.1.am.mk,
Zpz_sc00119.1.g00640.1.am.mk, Zpz_sc00120.1.g00370.1.am.mk, Zpz_sc00120.1.g00590.1.am.mk, Zpz_sc00120.1.g00600.1.am.mkhc, Zpz_sc00121.1.g00020.1.sm.mkhc, Zpz_sc00121.1.g00260.1.sm.mk, Zpz_sc00124.1.g00440.1.sm.mk, Zpz_sc00124.1.g00760.1.sm.mkhc, Zpz_sc00125.1.g00110.1.sm.mkhc, Zpz_sc00127.1.g00050.1.sm.mkhc, Zpz_sc00127.1.g00100.1.sm.mkhc, Zpz_sc00127.1.g00280.1.sm.mkhc, Zpz_sc00127.1.g00370.1.am.mk, Zpz_sc00130.1.g00140.1.sm.mk, Zpz_sc00134.1.g00650.1.sm.mkhc, Zpz_sc00137.1.g00290.1.sm.mkhc, Zpz_sc00137.1.g00340.1.sm.mk, Zpz_sc00137.1.g00350.1.am.mk, Zpz_sc00140.1.g00140.1.sm.mkhc, Zpz_sc00141.1.g00240.1.am.mk, Zpz_sc00141.1.g00430.1.am.mk, Zpz_sc00142.1.g00290.1.am.mk, Zpz_sc00142.1.g00490.1.am.mkhc, Zpz_sc00143.1.g00190.1.sm.mk, Zpz_sc00147.1.g00110.1.am.mk,
Zpz_sc00148.1.g00680.1.sm.mk, Zpz_sc00151.1.g00050.1.am.mk, Zpz_sc00151.1.g00320.1.am.mk, Zpz_sc00153.1.g00140.1.sm.mk, Zpz_sc00157.1.g00100.1.sm.mkhc, Zpz_sc00157.1.g00610.1.sm.mk, Zpz_sc00164.1.g00080.1.am.mk, Zpz_sc00165.1.g00620.1.am.mk, Zpz_sc00166.1.g00190.1.am.mk, Zpz_sc00167.1.g00080.1.sm.mkhc, Zpz_sc00167.1.g00170.1.sm.mk, Zpz_sc00168.1.g00300.1.sm.mkhc, Zpz_sc00169.1.g00360.1.am.mk, Zpz_sc00171.1.g00630.1.sm.mk, Zpz_sc00171.1.g00640.1.sm.mkhc, Zpz_sc00172.1.g00030.1.sm.mkhc, Zpz_sc00172.1.g00130.1.sm.mkhc, Zpz_sc00174.1.g00120.1.am.mkhc, Zpz_sc00175.1.g00030.1.sm.mkhc, Zpz_sc00175.1.g00140.1.am.mk, Zpz_sc00175.1.g00300.1.am.mkhc, Zpz_sc00176.1.g00110.1.am.mk, Zpz_sc00179.1.g00160.1.sm.mk, Zpz_sc00180.1.g00470.1.sm.mk, Zpz_sc00181.1.g00580.1.am.mk,
Zpz_sc00189.1.g00070.1.sm.mk, Zpz_sc00194.1.g00400.1.sm.mk, Zpz_sc00197.1.g00020.1.am.mkhc, Zpz_sc00197.1.g00390.1.am.mkhc, Zpz_sc00209.1.g00060.1.sm.mkhc, Zpz_sc00210.1.g00150.1.am.mk, Zpz_sc00215.1.g00130.1.sm.mk, Zpz_sc00219.1.g00280.1.am.mk, Zpz_sc00219.1.g00290.1.sm.mk, Zpz_sc00223.1.g00320.1.am.mk, Zpz_sc00225.1.g00260.1.sm.mkhc, Zpz_sc00228.1.g00170.1.am.mk, Zpz_sc00232.1.g00550.1.am.mk, Zpz_sc00235.1.g00540.1.am.mkhc, Zpz_sc00239.1.g00040.1.am.mk, Zpz_sc00239.1.g00120.1.sm.mk, Zpz_sc00239.1.g00250.1.sm.mkhc, Zpz_sc00239.1.g00260.1.am.mk, Zpz_sc00242.1.g00020.1.sm.mk, Zpz_sc00242.1.g00210.1.sm.mk, Zpz_sc00243.1.g00100.1.am.mk, Zpz_sc00243.1.g00110.1.am.mk, Zpz_sc00243.1.g00330.1.sm.mkhc, Zpz_sc00244.1.g00200.1.am.mk, Zpz_sc00244.1.g00220.1.am.mk,
Zpz_sc00245.1.g00040.1.sm.mkhc, Zpz_sc00246.1.g00200.1.am.mk, Zpz_sc00254.1.g00260.1.sm.mkhc, Zpz_sc00259.1.g00100.1.sm.mkhc, Zpz_sc00259.1.g00250.1.sm.mkhc, Zpz_sc00271.1.g00170.1.sm.mkhc, Zpz_sc00277.1.g00130.1.am.mk, Zpz_sc00277.1.g00420.1.sm.mk, Zpz_sc00279.1.g00470.1.am.mk, Zpz_sc00279.1.g00480.1.sm.mkhc, Zpz_sc00281.1.g00570.1.sm.mkhc, Zpz_sc00282.1.g00070.1.am.mk, Zpz_sc00286.1.g00130.1.am.mk, Zpz_sc00289.1.g00040.1.sm.mkhc, Zpz_sc00289.1.g00050.1.sm.mk, Zpz_sc00290.1.g00170.1.sm.mkhc, Zpz_sc00291.1.g00190.1.am.mk, Zpz_sc00297.1.g00180.1.am.mk, Zpz_sc00302.1.g00070.1.sm.mkhc, Zpz_sc00302.1.g00370.1.sm.mk, Zpz_sc00309.1.g00170.1.sm.mkhc, Zpz_sc00309.1.g00430.1.am.mk, Zpz_sc00313.1.g00150.1.sm.mk, Zpz_sc00314.1.g00030.1.am.mk, Zpz_sc00315.1.g00460.1.sm.mkhc,
Zpz_sc00318.1.g00110.1.sm.mkhc, Zpz_sc00330.1.g00050.1.sm.mk, Zpz_sc00338.1.g00300.1.sm.mk, Zpz_sc00340.1.g00120.1.sm.mk, Zpz_sc00344.1.g00120.1.am.mk, Zpz_sc00344.1.g00270.1.sm.mkhc, Zpz_sc00346.1.g00120.1.sm.mk, Zpz_sc00346.1.g00330.1.sm.mkhc, Zpz_sc00346.1.g00350.1.sm.mk, Zpz_sc00346.1.g00410.1.sm.mk, Zpz_sc00350.1.g00060.1.am.mk, Zpz_sc00350.1.g00200.1.am.mk, Zpz_sc00355.1.g00010.1.sm.mk, Zpz_sc00355.1.g00310.1.am.mkhc, Zpz_sc00356.1.g00030.1.sm.mk, Zpz_sc00360.1.g00290.1.sm.mkhc, Zpz_sc00362.1.g00070.1.sm.mk, Zpz_sc00370.1.g00060.1.sm.mk, Zpz_sc00370.1.g00180.1.sm.mk, Zpz_sc00370.1.g00190.1.sm.mk, Zpz_sc00370.1.g00240.1.am.mk, Zpz_sc00373.1.g00260.1.sm.mk, Zpz_sc00375.1.g00250.1.am.mk, Zpz_sc00389.1.g00460.1.sm.mkhc, Zpz_sc00389.1.g00470.1.am.mk,
Zpz_sc00391.1.g00080.1.sm.mk, Zpz_sc00391.1.g00100.1.am.mkhc, Zpz_sc00391.1.g00360.1.sm.mkhc, Zpz_sc00393.1.g00360.1.am.mk, Zpz_sc00395.1.g00150.1.am.mk, Zpz_sc00403.1.g00140.1.sm.mkhc, Zpz_sc00403.1.g00150.1.am.mk, Zpz_sc00406.1.g00040.1.sm.mk, Zpz_sc00406.1.g00330.1.am.mkhc, Zpz_sc00414.1.g00160.1.sm.mk, Zpz_sc00418.1.g00100.1.sm.mk, Zpz_sc00420.1.g00010.1.sm.mkhc, Zpz_sc00436.1.g00150.1.sm.mkhc, Zpz_sc00441.1.g00210.1.am.mkhc, Zpz_sc00444.1.g00310.1.sm.mkhc, Zpz_sc00447.1.g00030.1.sm.mk, Zpz_sc00459.1.g00040.1.sm.mkhc, Zpz_sc00460.1.g00190.1.am.mk, Zpz_sc00465.1.g00070.1.sm.mk, Zpz_sc00466.1.g00320.1.sm.mk, Zpz_sc00468.1.g00070.1.am.mk, Zpz_sc00470.1.g00290.1.sm.mkhc, Zpz_sc00480.1.g00260.1.sm.mkhc, Zpz_sc00481.1.g00110.1.am.mk, Zpz_sc00481.1.g00240.1.am.mk,
Zpz_sc00481.1.g00250.1.sm.mk, Zpz_sc00488.1.g00050.1.sm.mk, Zpz_sc00505.1.g00070.1.am.mk, Zpz_sc00505.1.g00090.1.sm.mkhc, Zpz_sc00509.1.g00140.1.am.mk, Zpz_sc00509.1.g00160.1.sm.mkhc, Zpz_sc00509.1.g00280.1.sm.mkhc, Zpz_sc00510.1.g00090.1.am.mkhc, Zpz_sc00510.1.g00220.1.sm.mk, Zpz_sc00517.1.g00240.1.am.mkhc, Zpz_sc00521.1.g00380.1.sm.mkhc, Zpz_sc00524.1.g00090.1.sm.mkhc, Zpz_sc00531.1.g00200.1.sm.mkhc, Zpz_sc00537.1.g00030.1.sm.mk, Zpz_sc00537.1.g00040.1.sm.mk, Zpz_sc00538.1.g00110.1.sm.mk, Zpz_sc00539.1.g00070.1.sm.mkhc, Zpz_sc00539.1.g00080.1.am.mk, Zpz_sc00539.1.g00290.1.am.mk, Zpz_sc00546.1.g00040.1.am.mkhc, Zpz_sc00546.1.g00180.1.sm.mkhc, Zpz_sc00546.1.g00200.1.sm.mkhc, Zpz_sc00548.1.g00110.1.am.mk, Zpz_sc00553.1.g00140.1.sm.mkhc, Zpz_sc00553.1.g00280.1.sm.mk,
Zpz_sc00556.1.g00050.1.sm.mkhc, Zpz_sc00556.1.g00150.1.sm.mkhc, Zpz_sc00559.1.g00210.1.am.mk, Zpz_sc00559.1.g00230.1.sm.mk, Zpz_sc00564.1.g00170.1.es.mkhc, Zpz_sc00564.1.g00360.1.sm.mkhc, Zpz_sc00568.1.g00110.1.sm.mkhc, Zpz_sc00578.1.g00020.1.sm.mk, Zpz_sc00579.1.g00140.1.sm.mkhc, Zpz_sc00580.1.g00260.1.sm.mkhc, Zpz_sc00580.1.g00270.1.sm.mk, Zpz_sc00585.1.g00250.1.sm.mkhc, Zpz_sc00585.1.g00290.1.am.mk, Zpz_sc00596.1.g00070.1.am.mk, Zpz_sc00604.1.g00150.1.sm.mkhc, Zpz_sc00607.1.g00210.1.am.mk, Zpz_sc00607.1.g00330.1.es.mkhc, Zpz_sc00614.1.g00270.1.sm.mk, Zpz_sc00621.1.g00190.1.sm.mkhc, Zpz_sc00621.1.g00320.1.sm.mkhc, Zpz_sc00623.1.g00110.1.am.mk, Zpz_sc00624.1.g00020.1.sm.mkhc, Zpz_sc00627.1.g00150.1.am.mk, Zpz_sc00631.1.g00010.1.sm.mkhc, Zpz_sc00648.1.g00120.1.am.mk,
Zpz_sc00652.1.g00020.1.sm.mk, Zpz_sc00652.1.g00250.1.am.mk, Zpz_sc00656.1.g00020.1.sm.mk, Zpz_sc00657.1.g00050.1.sm.mk, Zpz_sc00659.1.g00190.1.sm.mkhc, Zpz_sc00661.1.g00310.1.am.mk, Zpz_sc00661.1.g00320.1.sm.mk, Zpz_sc00663.1.g00230.1.sm.mk, Zpz_sc00664.1.g00100.1.sm.mkhc, Zpz_sc00686.1.g00320.1.am.mk, Zpz_sc00687.1.g00190.1.am.mkhc, Zpz_sc00687.1.g00280.1.sm.mkhc, Zpz_sc00690.1.g00260.1.sm.mk, Zpz_sc00691.1.g00150.1.am.mk, Zpz_sc00700.1.g00020.1.am.mkhc, Zpz_sc00700.1.g00110.1.am.mk, Zpz_sc00700.1.g00120.1.am.mk, Zpz_sc00700.1.g00200.1.sm.mkhc, Zpz_sc00703.1.g00140.1.sm.mkhc, Zpz_sc00708.1.g00100.1.sm.mkhc, Zpz_sc00723.1.g00070.1.sm.mk, Zpz_sc00723.1.g00080.1.sm.mk, Zpz_sc00727.1.g00140.1.am.mk, Zpz_sc00733.1.g00210.1.am.mk, Zpz_sc00734.1.g00070.1.am.mk,
Zpz_sc00740.1.g00010.1.am.mk, Zpz_sc00740.1.g00180.1.sm.mk, Zpz_sc00760.1.g00070.1.am.mk, Zpz_sc00764.1.g00270.1.sm.mk, Zpz_sc00765.1.g00160.1.sm.mk, Zpz_sc00768.1.g00090.1.sm.mkhc, Zpz_sc00770.1.g00010.1.am.mk, Zpz_sc00770.1.g00060.1.am.mk, Zpz_sc00777.1.g00160.1.am.mk, Zpz_sc00777.1.g00170.1.am.mk, Zpz_sc00778.1.g00040.1.sm.mk, Zpz_sc00790.1.g00030.1.sm.mk, Zpz_sc00792.1.g00050.1.am.mk, Zpz_sc00797.1.g00290.1.sm.mkhc, Zpz_sc00802.1.g00230.1.sm.mkhc, Zpz_sc00812.1.g00110.1.sm.mk, Zpz_sc00812.1.g00120.1.sm.mk, Zpz_sc00819.1.g00090.1.sm.mkhc, Zpz_sc00822.1.g00090.1.am.mk, Zpz_sc00826.1.g00090.1.am.mk, Zpz_sc00834.1.g00020.1.sm.mk, Zpz_sc00835.1.g00210.1.sm.mk, Zpz_sc00838.1.g00120.1.am.mk, Zpz_sc00838.1.g00130.1.am.mk, Zpz_sc00839.1.g00170.1.am.mk,
Zpz_sc00843.1.g00110.1.sm.mkhc, Zpz_sc00843.1.g00140.1.sm.mkhc, Zpz_sc00845.1.g00050.1.sm.mkhc, Zpz_sc00849.1.g00040.1.sm.mk, Zpz_sc00851.1.g00210.1.sm.mk, Zpz_sc00854.1.g00310.1.sm.mkhc, Zpz_sc00856.1.g00280.1.sm.mkhc, Zpz_sc00857.1.g00240.1.am.mk, Zpz_sc00858.1.g00020.1.sm.mkhc, Zpz_sc00858.1.g00080.1.am.mk, Zpz_sc00859.1.g00060.1.sm.mk, Zpz_sc00859.1.g00070.1.sm.mk, Zpz_sc00859.1.g00120.1.am.mk, Zpz_sc00865.1.g00140.1.sm.mkhc, Zpz_sc00865.1.g00160.1.am.mk, Zpz_sc00865.1.g00170.1.sm.mk, Zpz_sc00865.1.g00180.1.am.mk, Zpz_sc00868.1.g00100.1.es.mkhc, Zpz_sc00881.1.g00030.1.sm.mk, Zpz_sc00889.1.g00140.1.sm.mkhc, Zpz_sc00889.1.g00180.1.sm.mk, Zpz_sc00889.1.g00310.1.sm.mkhc, Zpz_sc00889.1.g00320.1.sm.mk, Zpz_sc00890.1.g00160.1.am.mk, Zpz_sc00896.1.g00060.1.sm.mkhc,
Zpz_sc00896.1.g00200.1.sm.mk, Zpz_sc00899.1.g00180.1.am.mk, Zpz_sc00900.1.g00150.1.sm.mkhc, Zpz_sc00902.1.g00050.1.sm.mk, Zpz_sc00902.1.g00060.1.am.mk, Zpz_sc00904.1.g00070.1.sm.mkhc, Zpz_sc00908.1.g00170.1.sm.mk, Zpz_sc00927.1.g00120.1.am.mk, Zpz_sc00929.1.g00080.1.sm.mkhc, Zpz_sc00931.1.g00060.1.sm.mkhc, Zpz_sc00931.1.g00270.1.am.mk, Zpz_sc00932.1.g00080.1.sm.mkhc, Zpz_sc00932.1.g00120.1.am.mkhc, Zpz_sc00932.1.g00130.1.am.mk, Zpz_sc00932.1.g00180.1.am.mk, Zpz_sc00942.1.g00020.1.am.mk, Zpz_sc00947.1.g00040.1.am.mk, Zpz_sc00947.1.g00140.1.am.mk, Zpz_sc00951.1.g00050.1.sm.mkhc, Zpz_sc00956.1.g00100.1.sm.mkhc, Zpz_sc00957.1.g00070.1.sm.mk, Zpz_sc00957.1.g00110.1.sm.mkhc, Zpz_sc00957.1.g00120.1.sm.mkhc, Zpz_sc00957.1.g00130.1.sm.mkhc, Zpz_sc00962.1.g00210.1.am.mk,
Zpz_sc00965.1.g00060.1.am.mk, Zpz_sc00966.1.g00070.1.sm.mk, Zpz_sc00979.1.g00160.1.sm.mk, Zpz_sc00990.1.g00110.1.sm.mk, Zpz_sc00991.1.g00140.1.sm.mkhc, Zpz_sc01002.1.g00030.1.am.mk, Zpz_sc01005.1.g00040.1.am.mk, Zpz_sc01008.1.g00160.1.am.mk, Zpz_sc01017.1.g00060.1.sm.mkhc, Zpz_sc01019.1.g00190.1.am.mk, Zpz_sc01020.1.g00080.1.am.mk, Zpz_sc01023.1.g00090.1.am.mk, Zpz_sc01025.1.g00010.1.am.mk, Zpz_sc01036.1.g00050.1.sm.mkhc, Zpz_sc01039.1.g00160.1.sm.mkhc, Zpz_sc01044.1.g00010.1.am.mkhc, Zpz_sc01045.1.g00040.1.am.mk, Zpz_sc01045.1.g00090.1.sm.mkhc, Zpz_sc01048.1.g00200.1.sm.mk, Zpz_sc01070.1.g00060.1.sm.mkhc, Zpz_sc01070.1.g00200.1.am.mk, Zpz_sc01078.1.g00050.1.am.mk, Zpz_sc01083.1.g00070.1.am.mk, Zpz_sc01083.1.g00080.1.sm.mk, Zpz_sc01096.1.g00160.1.sm.mkhc,
Zpz_sc01103.1.g00220.1.sm.mkhc, Zpz_sc01104.1.g00160.1.am.mk, Zpz_sc01105.1.g00180.1.sm.mkhc, Zpz_sc01105.1.g00190.1.sm.mk, Zpz_sc01115.1.g00220.1.sm.mk, Zpz_sc01118.1.g00060.1.sm.mkhc, Zpz_sc01130.1.g00140.1.sm.mk, Zpz_sc01132.1.g00140.1.am.mk, Zpz_sc01133.1.g00090.1.sm.mk, Zpz_sc01134.1.g00260.1.am.mk, Zpz_sc01140.1.g00010.1.am.mk, Zpz_sc01140.1.g00180.1.sm.mk, Zpz_sc01145.1.g00030.1.sm.mkhc, Zpz_sc01146.1.g00120.1.am.mkhc, Zpz_sc01146.1.g00130.1.sm.mkhc, Zpz_sc01160.1.g00070.1.am.mkhc, Zpz_sc01164.1.g00140.1.am.mk, Zpz_sc01164.1.g00150.1.sm.mkhc, Zpz_sc01170.1.g00190.1.sm.mkhc, Zpz_sc01175.1.g00120.1.sm.mk, Zpz_sc01176.1.g00060.1.sm.mkhc, Zpz_sc01177.1.g00010.1.am.mk, Zpz_sc01177.1.g00020.1.am.mk, Zpz_sc01189.1.g00040.1.sm.mkhc, Zpz_sc01196.1.g00240.1.sm.mkhc,
Zpz_sc01197.1.g00130.1.am.mk, Zpz_sc01198.1.g00110.1.am.mk, Zpz_sc01198.1.g00120.1.am.mk, Zpz_sc01201.1.g00190.1.sm.mk, Zpz_sc01203.1.g00080.1.am.mk, Zpz_sc01205.1.g00130.1.sm.mk, Zpz_sc01207.1.g00130.1.sm.mkhc, Zpz_sc01216.1.g00110.1.am.mk, Zpz_sc01216.1.g00120.1.am.mk, Zpz_sc01218.1.g00070.1.sm.mk, Zpz_sc01218.1.g00150.1.sm.mkhc, Zpz_sc01219.1.g00010.1.am.mk, Zpz_sc01220.1.g00030.1.sm.mkhc, Zpz_sc01222.1.g00170.1.sm.mk, Zpz_sc01224.1.g00060.1.am.mk, Zpz_sc01226.1.g00070.1.sm.mk, Zpz_sc01226.1.g00080.1.sm.mk, Zpz_sc01228.1.g00180.1.sm.mk, Zpz_sc01230.1.g00200.1.sm.mk, Zpz_sc01238.1.g00060.1.sm.mkhc, Zpz_sc01239.1.g00010.1.sm.mk, Zpz_sc01244.1.g00030.1.am.mk, Zpz_sc01250.1.g00180.1.sm.mkhc, Zpz_sc01254.1.g00190.1.am.mk, Zpz_sc01256.1.g00060.1.sm.mkhc,
Zpz_sc01260.1.g00140.1.sm.mkhc, Zpz_sc01270.1.g00070.1.sm.mk, Zpz_sc01277.1.g00210.1.am.mk, Zpz_sc01281.1.g00030.1.am.mk, Zpz_sc01283.1.g00100.1.am.mk, Zpz_sc01283.1.g00110.1.am.mk, Zpz_sc01309.1.g00050.1.sm.mkhc, Zpz_sc01309.1.g00060.1.sm.mkhc, Zpz_sc01325.1.g00130.1.sm.mk, Zpz_sc01337.1.g00080.1.sm.mkhc, Zpz_sc01339.1.g00120.1.sm.mkhc, Zpz_sc01357.1.g00100.1.sm.mkhc, Zpz_sc01357.1.g00190.1.sm.mkhc, Zpz_sc01364.1.g00010.1.sm.mkhc, Zpz_sc01365.1.g00050.1.sm.mk, Zpz_sc01365.1.g00120.1.am.mk, Zpz_sc01365.1.g00160.1.am.mk, Zpz_sc01373.1.g00020.1.sm.mkhc, Zpz_sc01373.1.g00210.1.sm.mkhc, Zpz_sc01381.1.g00020.1.am.mk, Zpz_sc01382.1.g00120.1.sm.mk, Zpz_sc01388.1.g00050.1.sm.mkhc, Zpz_sc01388.1.g00120.1.am.mk, Zpz_sc01405.1.g00080.1.sm.mk, Zpz_sc01409.1.g00010.1.am.mk,
Zpz_sc01409.1.g00020.1.am.mkhc, Zpz_sc01410.1.g00100.1.sm.mk, Zpz_sc01411.1.g00130.1.sm.mk, Zpz_sc01413.1.g00020.1.sm.mk, Zpz_sc01426.1.g00050.1.am.mkhc, Zpz_sc01430.1.g00100.1.sm.mkhc, Zpz_sc01432.1.g00010.1.sm.mk, Zpz_sc01442.1.g00060.1.am.mk, Zpz_sc01451.1.g00070.1.am.mkhc, Zpz_sc01454.1.g00260.1.sm.mk, Zpz_sc01462.1.g00030.1.sm.mk, Zpz_sc01466.1.g00050.1.sm.mk, Zpz_sc01466.1.g00060.1.am.mk, Zpz_sc01469.1.g00060.1.sm.mkhc, Zpz_sc01469.1.g00070.1.am.mk, Zpz_sc01478.1.g00220.1.am.mk, Zpz_sc01482.1.g00240.1.am.mk, Zpz_sc01482.1.g00250.1.am.mkhc, Zpz_sc01504.1.g00010.1.am.mk, Zpz_sc01511.1.g00030.1.am.mk, Zpz_sc01515.1.g00010.1.sm.mkhc, Zpz_sc01524.1.g00050.1.am.mk, Zpz_sc01531.1.g00020.1.sm.mkhc, Zpz_sc01536.1.g00090.1.sm.mk, Zpz_sc01547.1.g00100.1.sm.mk,
Zpz_sc01559.1.g00030.1.sm.mkhc, Zpz_sc01572.1.g00140.1.sm.mk, Zpz_sc01572.1.g00150.1.am.mk, Zpz_sc01576.1.g00060.1.am.mk, Zpz_sc01582.1.g00080.1.am.mk, Zpz_sc01594.1.g00060.1.am.mk, Zpz_sc01603.1.g00100.1.am.mk, Zpz_sc01605.1.g00020.1.sm.mkhc, Zpz_sc01605.1.g00030.1.sm.mk, Zpz_sc01610.1.g00080.1.am.mk, Zpz_sc01611.1.g00010.1.sm.mkhc, Zpz_sc01612.1.g00140.1.es.mkhc, Zpz_sc01642.1.g00150.1.sm.mkhc, Zpz_sc01647.1.g00040.1.sm.mkhc, Zpz_sc01653.1.g00060.1.am.mk, Zpz_sc01659.1.g00070.1.am.mk, Zpz_sc01662.1.g00160.1.sm.mk, Zpz_sc01680.1.g00080.1.am.mk, Zpz_sc01681.1.g00020.1.sm.mkhc, Zpz_sc01686.1.g00030.1.am.mkhc, Zpz_sc01686.1.g00090.1.am.mk, Zpz_sc01694.1.g00020.1.sm.mkhc, Zpz_sc01696.1.g00040.1.am.mk, Zpz_sc01700.1.g00030.1.am.mk, Zpz_sc01709.1.g00030.1.am.mk,
Zpz_sc01709.1.g00070.1.sm.mkhc, Zpz_sc01710.1.g00140.1.sm.mkhc, Zpz_sc01713.1.g00110.1.am.mk, Zpz_sc01717.1.g00080.1.sm.mkhc, Zpz_sc01718.1.g00040.1.sm.mkhc, Zpz_sc01722.1.g00050.1.am.mkhc, Zpz_sc01723.1.g00100.1.sm.mk, Zpz_sc01729.1.g00040.1.sm.mkhc, Zpz_sc01730.1.g00100.1.sm.mk, Zpz_sc01740.1.g00110.1.sm.mk, Zpz_sc01747.1.g00010.1.am.mk, Zpz_sc01747.1.g00020.1.am.mk, Zpz_sc01761.1.g00020.1.sm.mk, Zpz_sc01782.1.g00160.1.sm.mk, Zpz_sc01784.1.g00040.1.am.mkhc, Zpz_sc01792.1.g00020.1.am.mk, Zpz_sc01792.1.g00030.1.sm.mkhc, Zpz_sc01796.1.g00100.1.sm.mkhc, Zpz_sc01801.1.g00010.1.sm.mkhc, Zpz_sc01801.1.g00020.1.sm.mk, Zpz_sc01808.1.g00010.1.am.mk, Zpz_sc01808.1.g00160.1.sm.mkhc, Zpz_sc01810.1.g00040.1.am.mk, Zpz_sc01814.1.g00040.1.am.mk, Zpz_sc01824.1.g00130.1.sm.mkhc,
Zpz_sc01826.1.g00010.1.sm.mkhc, Zpz_sc01833.1.g00020.1.sm.mkhc, Zpz_sc01838.1.g00040.1.am.mk, Zpz_sc01843.1.g00080.1.am.mk, Zpz_sc01846.1.g00150.1.am.mkhc, Zpz_sc01846.1.g00160.1.am.mk, Zpz_sc01850.1.g00030.1.sm.mk, Zpz_sc01852.1.g00050.1.am.mkhc, Zpz_sc01857.1.g00080.1.sm.mk, Zpz_sc01860.1.g00100.1.sm.mkhc, Zpz_sc01864.1.g00020.1.am.mk, Zpz_sc01870.1.g00040.1.sm.mkhc, Zpz_sc01870.1.g00050.1.am.mk, Zpz_sc01884.1.g00160.1.am.mk, Zpz_sc01885.1.g00140.1.sm.mkhc, Zpz_sc01893.1.g00170.1.sm.mk, Zpz_sc01912.1.g00090.1.sm.mk, Zpz_sc01914.1.g00130.1.sm.mkhc, Zpz_sc01914.1.g00140.1.am.mk, Zpz_sc01919.1.g00200.1.am.mkhc, Zpz_sc01919.1.g00210.1.am.mk, Zpz_sc01930.1.g00120.1.am.mk, Zpz_sc01939.1.g00150.1.sm.mkhc, Zpz_sc01939.1.g00160.1.sm.mk, Zpz_sc01947.1.g00060.1.sm.mkhc,
Zpz_sc01948.1.g00140.1.am.mk, Zpz_sc01952.1.g00050.1.sm.mkhc, Zpz_sc01955.1.g00100.1.am.mk, Zpz_sc01976.1.g00020.1.am.mkhc, Zpz_sc01977.1.g00020.1.am.mk, Zpz_sc01988.1.g00050.1.sm.mkhc, Zpz_sc02004.1.g00040.1.am.mk, Zpz_sc02007.1.g00040.1.sm.mkhc, Zpz_sc02007.1.g00050.1.sm.mkhc, Zpz_sc02012.1.g00020.1.sm.mkhc, Zpz_sc02025.1.g00070.1.sm.mk, Zpz_sc02032.1.g00010.1.am.mk, Zpz_sc02040.1.g00090.1.sm.mk, Zpz_sc02047.1.g00030.1.sm.mkhc, Zpz_sc02054.1.g00050.1.sm.mk, Zpz_sc02054.1.g00060.1.am.mk, Zpz_sc02059.1.g00070.1.sm.mkhc, Zpz_sc02059.1.g00080.1.am.mk, Zpz_sc02065.1.g00030.1.am.mkhc, Zpz_sc02072.1.g00100.1.sm.mkhc, Zpz_sc02095.1.g00020.1.am.mk, Zpz_sc02097.1.g00050.1.am.mk, Zpz_sc02097.1.g00060.1.sm.mk, Zpz_sc02100.1.g00060.1.am.mk, Zpz_sc02106.1.g00120.1.sm.mkhc,
Zpz_sc02109.1.g00080.1.sm.mkhc, Zpz_sc02109.1.g00090.1.am.mk, Zpz_sc02109.1.g00100.1.am.mk, Zpz_sc02109.1.g00110.1.am.mk, Zpz_sc02116.1.g00080.1.sm.mkhc, Zpz_sc02118.1.g00130.1.sm.mkhc, Zpz_sc02122.1.g00030.1.sm.mkhc, Zpz_sc02131.1.g00080.1.sm.mk, Zpz_sc02137.1.g00050.1.am.mk, Zpz_sc02185.1.g00060.1.sm.mk, Zpz_sc02198.1.g00070.1.am.mk, Zpz_sc02204.1.g00110.1.sm.mkhc, Zpz_sc02207.1.g00040.1.sm.mkhc, Zpz_sc02210.1.g00050.1.sm.mkhc, Zpz_sc02210.1.g00060.1.sm.mk, Zpz_sc02212.1.g00010.1.am.mk, Zpz_sc02220.1.g00050.1.am.mkhc, Zpz_sc02226.1.g00010.1.am.mk, Zpz_sc02234.1.g00030.1.sm.mkhc, Zpz_sc02240.1.g00090.1.am.mkhc, Zpz_sc02245.1.g00010.1.sm.mkhc, Zpz_sc02252.1.g00010.1.am.mk, Zpz_sc02256.1.g00140.1.sm.mkhc, Zpz_sc02257.1.g00080.1.sm.mkhc, Zpz_sc02257.1.g00090.1.sm.mk,
Zpz_sc02267.1.g00010.1.am.mk, Zpz_sc02268.1.g00010.1.am.mk, Zpz_sc02268.1.g00020.1.am.mk, Zpz_sc02285.1.g00030.1.sm.mkhc, Zpz_sc02323.1.g00020.1.am.mk, Zpz_sc02323.1.g00030.1.am.mk, Zpz_sc02339.1.g00110.1.sm.mkhc, Zpz_sc02340.1.g00020.1.am.mk, Zpz_sc02345.1.g00080.1.am.mk, Zpz_sc02347.1.g00040.1.am.mk, Zpz_sc02359.1.g00090.1.am.mk, Zpz_sc02359.1.g00100.1.sm.mkhc, Zpz_sc02361.1.g00060.1.am.mkhc, Zpz_sc02364.1.g00010.1.sm.mkhc, Zpz_sc02373.1.g00050.1.sm.mkhc, Zpz_sc02392.1.g00060.1.am.mk, Zpz_sc02395.1.g00030.1.am.mkhc, Zpz_sc02412.1.g00010.1.am.mk, Zpz_sc02412.1.g00020.1.am.mk, Zpz_sc02416.1.g00050.1.sm.mkhc, Zpz_sc02421.1.g00150.1.am.mkhc, Zpz_sc02438.1.g00070.1.am.mkhc, Zpz_sc02448.1.g00100.1.sm.mk, Zpz_sc02461.1.g00020.1.am.mk, Zpz_sc02463.1.g00050.1.sm.mkhc,
Zpz_sc02465.1.g00030.1.sm.mk, Zpz_sc02465.1.g00050.1.am.mk, Zpz_sc02493.1.g00050.1.sm.mkhc, Zpz_sc02520.1.g00070.1.sm.mk, Zpz_sc02556.1.g00080.1.am.mk, Zpz_sc02557.1.g00060.1.am.mk, Zpz_sc02569.1.g00010.1.am.mk, Zpz_sc02617.1.g00080.1.am.mk, Zpz_sc02621.1.g00080.1.sm.mkhc, Zpz_sc02627.1.g00120.1.am.mkhc, Zpz_sc02629.1.g00010.1.am.mk, Zpz_sc02636.1.g00080.1.sm.mkhc, Zpz_sc02639.1.g00020.1.am.mk, Zpz_sc02639.1.g00030.1.am.mk, Zpz_sc02648.1.g00060.1.am.mk, Zpz_sc02662.1.g00030.1.am.mk, Zpz_sc02666.1.g00060.1.am.mkhc, Zpz_sc02676.1.g00070.1.sm.mk, Zpz_sc02677.1.g00050.1.am.mk, Zpz_sc02677.1.g00060.1.sm.mkhc, Zpz_sc02678.1.g00010.1.sm.mkhc, Zpz_sc02688.1.g00010.1.am.mk, Zpz_sc02693.1.g00100.1.sm.mk, Zpz_sc02693.1.g00110.1.sm.mk, Zpz_sc02704.1.g00020.1.am.mkhc,
Zpz_sc02705.1.g00100.1.am.mk, Zpz_sc02705.1.g00110.1.sm.mk, Zpz_sc02722.1.g00030.1.am.mkhc, Zpz_sc02722.1.g00060.1.sm.mk, Zpz_sc02735.1.g00080.1.es.mkhc, Zpz_sc02741.1.g00040.1.sm.mkhc, Zpz_sc02761.1.g00080.1.am.mkhc, Zpz_sc02764.1.g00080.1.am.mk, Zpz_sc02769.1.g00090.1.sm.mk, Zpz_sc02786.1.g00040.1.sm.mk, Zpz_sc02815.1.g00100.1.sm.mkhc, Zpz_sc02836.1.g00010.1.am.mk, Zpz_sc02841.1.g00010.1.am.mk, Zpz_sc02842.1.g00070.1.am.mk, Zpz_sc02851.1.g00070.1.am.mk, Zpz_sc02864.1.g00080.1.am.mkhc, Zpz_sc02869.1.g00020.1.am.mk, Zpz_sc02870.1.g00080.1.am.mk, Zpz_sc02870.1.g00090.1.sm.mkhc, Zpz_sc02870.1.g00110.1.am.mkhc, Zpz_sc02913.1.g00040.1.sm.mk, Zpz_sc02922.1.g00050.1.am.mk, Zpz_sc02925.1.g00030.1.sm.mkhc, Zpz_sc02932.1.g00120.1.sm.mkhc, Zpz_sc02946.1.g00020.1.am.mk,
Zpz_sc02958.1.g00020.1.sm.mk, Zpz_sc02963.1.g00030.1.sm.mk, Zpz_sc02963.1.g00040.1.sm.mkhc, Zpz_sc02988.1.g00050.1.am.mk, Zpz_sc02991.1.g00020.1.sm.mkhc, Zpz_sc02994.1.g00060.1.am.mkhc, Zpz_sc03013.1.g00010.1.sm.mk, Zpz_sc03047.1.g00040.1.sm.mk, Zpz_sc03049.1.g00060.1.am.mkhc, Zpz_sc03049.1.g00070.1.sm.mk, Zpz_sc03060.1.g00070.1.sm.mkhc, Zpz_sc03061.1.g00040.1.am.mkhc, Zpz_sc03062.1.g00090.1.sm.mk, Zpz_sc03067.1.g00030.1.am.mk, Zpz_sc03067.1.g00050.1.sm.mkhc, Zpz_sc03067.1.g00090.1.am.mk, Zpz_sc03071.1.g00040.1.sm.mkhc, Zpz_sc03071.1.g00100.1.sm.mk, Zpz_sc03083.1.g00050.1.sm.mk, Zpz_sc03090.1.g00040.1.sm.mk, Zpz_sc03104.1.g00020.1.am.mk, Zpz_sc03118.1.g00110.1.sm.mkhc, Zpz_sc03136.1.g00050.1.sm.mkhc, Zpz_sc03147.1.g00060.1.sm.mkhc, Zpz_sc03151.1.g00010.1.am.mk,
Zpz_sc03162.1.g00030.1.sm.mkhc, Zpz_sc03162.1.g00080.1.am.mk, Zpz_sc03199.1.g00020.1.sm.mk, Zpz_sc03201.1.g00020.1.am.mk, Zpz_sc03228.1.g00050.1.sm.mk, Zpz_sc03229.1.g00090.1.sm.mk, Zpz_sc03242.1.g00030.1.am.mk, Zpz_sc03257.1.g00030.1.am.mk, Zpz_sc03273.1.g00040.1.am.mk, Zpz_sc03312.1.g00030.1.sm.mkhc, Zpz_sc03337.1.g00030.1.sm.mkhc, Zpz_sc03344.1.g00040.1.sm.mk, Zpz_sc03349.1.g00030.1.am.mkhc, Zpz_sc03355.1.g00010.1.am.mk, Zpz_sc03363.1.g00020.1.sm.mk, Zpz_sc03363.1.g00060.1.am.mk, Zpz_sc03369.1.g00060.1.am.mk, Zpz_sc03375.1.g00010.1.sm.mkhc, Zpz_sc03402.1.g00010.1.sm.mk, Zpz_sc03402.1.g00020.1.am.mkhc, Zpz_sc03412.1.g00010.1.am.mk, Zpz_sc03448.1.g00110.1.sm.mk, Zpz_sc03466.1.g00010.1.sm.mk, Zpz_sc03471.1.g00040.1.am.mk, Zpz_sc03477.1.g00040.1.am.mk,
Zpz_sc03480.1.g00060.1.sm.mkhc, Zpz_sc03500.1.g00010.1.sm.mk, Zpz_sc03501.1.g00050.1.sm.mk, Zpz_sc03508.1.g00030.1.sm.mkhc, Zpz_sc03513.1.g00020.1.es.mkhc, Zpz_sc03525.1.g00030.1.sm.mkhc, Zpz_sc03629.1.g00020.1.sm.mk, Zpz_sc03641.1.g00050.1.am.mk, Zpz_sc03698.1.g00100.1.sm.mkhc, Zpz_sc03711.1.g00070.1.sm.mkhc, Zpz_sc03728.1.g00040.1.am.mk, Zpz_sc03738.1.g00020.1.sm.mk, Zpz_sc03786.1.g00020.1.am.mk, Zpz_sc03832.1.g00020.1.am.mk, Zpz_sc03845.1.g00020.1.am.mk, Zpz_sc03925.1.g00020.1.am.mk, Zpz_sc03987.1.g00040.1.am.mk, Zpz_sc03999.1.g00020.1.am.mk, Zpz_sc04020.1.g00060.1.am.mk, Zpz_sc04027.1.g00010.1.sm.mk, Zpz_sc04050.1.g00020.1.am.mk, Zpz_sc04050.1.g00030.1.am.mk, Zpz_sc04109.1.g00040.1.am.mk, Zpz_sc04144.1.g00020.1.sm.mkhc, Zpz_sc04144.1.g00030.1.sm.mk,
Zpz_sc04180.1.g00060.1.sm.mk, Zpz_sc04223.1.g00020.1.sm.mk, Zpz_sc04224.1.g00070.1.es.mkhc, Zpz_sc04248.1.g00050.1.am.mk, Zpz_sc04364.1.g00030.1.am.mkhc, Zpz_sc04364.1.g00040.1.am.mk, Zpz_sc04414.1.g00030.1.sm.mkhc, Zpz_sc04414.1.g00040.1.sm.mk, Zpz_sc04418.1.g00020.1.sm.mkhc, Zpz_sc04426.1.g00030.1.am.mkhc, Zpz_sc04459.1.g00030.1.sm.mk, Zpz_sc04474.1.g00010.1.am.mk, Zpz_sc04482.1.g00010.1.am.mk, Zpz_sc04530.1.g00020.1.sm.mkhc, Zpz_sc04567.1.g00060.1.am.mk, Zpz_sc04651.1.g00040.1.es.mkhc, Zpz_sc04706.1.g00010.1.am.mk, Zpz_sc04796.1.g00050.1.am.mk, Zpz_sc04906.1.g00010.1.am.mk, Zpz_sc04921.1.g00030.1.am.mk, Zpz_sc05000.1.g00020.1.sm.mk, Zpz_sc05001.1.g00030.1.am.mk, Zpz_sc05006.1.g00020.1.am.mk, Zpz_sc05076.1.g00030.1.am.mk, Zpz_sc05076.1.g00040.1.am.mk,
Zpz_sc05089.1.g00040.1.am.mk, Zpz_sc05092.1.g00010.1.sm.mkhc, Zpz_sc05139.1.g00010.1.am.mk, Zpz_sc05216.1.g00030.1.am.mkhc, Zpz_sc05272.1.g00010.1.am.mk

Regulon: Zpz_sc01568.1.g00050.1.sm.mk targets
